Organism: Schrenkiella parvula
Source: MapMan bin assignment (PLAZA 5.0)

Genes assigned to this bin (1):
- Sp3g16780

MapMan bin: Cell cycle organisation > DNA replication > preinitiation > chromatin stabilizing factor (TSK)
Identifier: 13.2.1.7
Parent bin: Cell cycle organisation > DNA replication > preinitiation
